Flp/Tad pili in Halobacillus halophilus DSM 2266

Genome GCF_000284515.1 (Bacilli); 1 of 12 orthologous groups present.

- TadD, Flp/Tad pilus assembly pilotin TadD, contains TPR repeats (COG5010): HBHAL_RS11090 (WP_014643509.1, 418 aa)
Not found in this genome: CpaA (COG4960), CpaB (COG3745), CpaC (COG4964), CpaE (COG4963), CpaF (COG4962), Flp (COG3847), RcpB (COG6008), TadB (COG4965), TadC (COG2064), TadE (COG4961), TadF (COG6007)
